Chromatin organisation > histone chaperone activities
Lolium perenne, MapMan bin assignment (PLAZA 5.0)

Identifier: 12.2
Parent bin: Chromatin organisation
Child terms with annotated genes: Chromatin organisation > histone chaperone activities > CAF1 histone chaperone complex (5); Chromatin organisation > histone chaperone activities > FACT histone chaperone complex (4); Chromatin organisation > histone chaperone activities > HIRA histone chaperone complex (4); Chromatin organisation > histone chaperone activities > histone chaperone (ASF1) (1); Chromatin organisation > histone chaperone activities > histone chaperone (NASP) (9); Chromatin organisation > histone chaperone activities > histone chaperone (NAP) (4); Chromatin organisation > histone chaperone activities > histone chaperone (NRP) (2)

Chromatin organisation > histone chaperone activities > CAF1 histone chaperone complex (5):
- V3.Lp_chr3_0G15724
- V3.Lp_chr4_0G9172
- V3.Lp_chr5_0G17696
- V3.Lp_chr7_0.1G5710
- V3.Lp_chr7_0.1G7944

Chromatin organisation > histone chaperone activities > FACT histone chaperone complex (4):
- V3.Lp_chr2_0G11378
- V3.Lp_chr3_0G8618
- V3.Lp_chr6_0G6926
- V3.Lp_chr7_0.1G4198

Chromatin organisation > histone chaperone activities > HIRA histone chaperone complex (4):
- V3.Lp_chr1_0G12266
- V3.Lp_chr3_0G21294
- V3.Lp_chr4_0G8036
- V3.Lp_chr5_0G18822

Chromatin organisation > histone chaperone activities > histone chaperone (ASF1) (1):
- V3.Lp_chr2_0G110

Chromatin organisation > histone chaperone activities > histone chaperone (NASP) (9):
V3.Lp_chr2_0G12552, V3.Lp_chr4_0G3540, V3.Lp_chr2_0G17716, V3.Lp_chr2_0G12616, V3.Lp_chr2_0G17710, V3.Lp_chr2_0G12550, V3.Lp_chr6_0G1570, V3.Lp_chr2_0G12554, V3.Lp_chr5_0G6902

Chromatin organisation > histone chaperone activities > histone chaperone (NAP) (4):
V3.Lp_chr1_0G15572, V3.Lp_chr4_0G332, V3.Lp_chr4_0G338, V3.Lp_chr7_0.1G926

Chromatin organisation > histone chaperone activities > histone chaperone (NRP) (2):
V3.Lp_chr2_0G21846, V3.Lp_chr4_0G20320
